L-leucine biosynthesis in Marinobacter nauticus

Class: Amino-acid biosynthesis. Proteins placed by automatic annotation (unreviewed entries).

Sub-pathway: L-leucine from 3-methyl-2-oxobutanoate
Step 1 of 4: 2-isopropylmalate synthase (EC 2.3.3.13). Genes: leuA (BEE62_11485, A0A1M2UZ77), leuA (BEE62_15445, A0A1M2V168)
  3-methyl-2-oxobutanoate + acetyl-CoA + H2O = (2S)-2-isopropylmalate + CoA + H(+) [RHEA:21524]
Step 2 of 4: 3-isopropylmalate dehydratase (EC 4.2.1.33). Genes: leuC (BEE62_10755, A0A1M2UYU7), leuD (BEE62_10750, A0A1M2UYU9)
  (2R,3S)-3-isopropylmalate = (2S)-2-isopropylmalate [RHEA:32287]
Step 3 of 4: 3-isopropylmalate dehydrogenase (EC 1.1.1.85). Genes: leuB (BEE62_10745, A0A1M2UZ02)
  (2R,3S)-3-isopropylmalate + NAD(+) = 4-methyl-2-oxopentanoate + CO2 + NADH [RHEA:32271]
Step 4 of 4: branched-chain-amino-acid transaminase (EC 2.6.1.42). Genes: ilvE (BEE62_15970, A0A1M2UTA1)
  L-leucine + 2-oxoglutarate = 4-methyl-2-oxopentanoate + L-glutamate [RHEA:18321]
  L-isoleucine + 2-oxoglutarate = (S)-3-methyl-2-oxopentanoate + L-glutamate [RHEA:24801]
  L-valine + 2-oxoglutarate = 3-methyl-2-oxobutanoate + L-glutamate [RHEA:24813]
